Glutathione biosynthesis in Aeromonas salmonicida subsp. pectinolytica 34mel

Class: Sulfur metabolism. Proteins placed by automatic annotation (unreviewed entries).

Sub-pathway: glutathione from L-cysteine and L-glutamate
Step 1 of 2: glutamate--cysteine ligase (EC 6.3.2.2). Genes: gshA (Asalp_09690, T0R2D8)
  L-cysteine + L-glutamate + ATP = gamma-L-glutamyl-L-cysteine + ADP + phosphate + H(+) [RHEA:13285]
Step 2 of 2: glutathione synthase (EC 6.3.2.3). Genes: gshB (Asalp_35060, T0QXA6)
  gamma-L-glutamyl-L-cysteine + glycine + ATP = glutathione + ADP + phosphate + H(+) [RHEA:13557]
